Pyrimidine degradation in Vaginimicrobium propionicum Marseille-P3275T

Genome GCF_900155645.1 (Actinomycetota); 2 of 7 orthologous groups present.

- NfnB, Malonic semialdehyde reductase (COG0778; EC 1.1.1.298): CZ356_RS01295 (WP_076388054.1, 171 aa)
- UraA, Xanthine/uracil permease (COG2233): CZ356_RS00250 (WP_076387709.1, 483 aa)
Not found in this genome: SsuD (COG2141), PncA (COG1335), RidA (COG0251), YdfG (COG4221), RutF (COG1853)
